phaeogem Chordaria linearis: urea cycle
Organism: Chordaria linearis
5 reactions and 9 genes.

reaction | equation | compartment | EC | gene rule | PMID
rxn07456 | 2 ATP + hydrogencarbonate + ammonium -> phosphate + 2 H+ + 2 ADP + carbamoyl phosphate | cytosol | - | (C_linearis_contig24_6071_1) or (C_linearis_contig67_14033_1) or (C_linearis_contig7_14622_1) | -
Carbamoyl-phosphate:L-ornithine carbamoyltransferase | L-ornithine + carbamoyl phosphate <-> H+ + L-citrulline + phosphate | cytosol | - | (C_linearis_contig5_11637_1) or (C_linearis_contig1_168_1) | -
L-Citrulline:L-aspartate ligase (AMP-forming) | L-aspartate + L-citrulline + ATP -> H+ + L-arginino-succinate + diphosphate + AMP | cytosol | - | C_linearis_contig112_1534_1 | -
N-(L-Argininosuccinate) arginie-lyase | L-arginino-succinate <-> L-arginine + fumarate | cytosol | - | C_linearis_contig15_3060_1 | -
L-Arginine amidinohydrolase | H2O + L-arginine <-> urea + L-ornithine | cytosol | - | (C_linearis_contig7_14476_1) or (C_linearis_contig23_5927_1) | -

Genes: C_linearis_contig7_14476_1, C_linearis_contig23_5927_1, C_linearis_contig15_3060_1, C_linearis_contig112_1534_1, C_linearis_contig5_11637_1, C_linearis_contig1_168_1, C_linearis_contig24_6071_1, C_linearis_contig67_14033_1, C_linearis_contig7_14622_1